# Protein homeostasis > protein quality control > smallHsp holdase chaperone activities > class-C-III protein

Organism: Setaria viridis
Source: MapMan bin assignment (PLAZA 5.0)

Genes assigned to this bin (1):
- LOC117845070 (18.6 kDa class III heat shock protein)

Identifier: 19.1.8.3
Parent bin: Protein homeostasis > protein quality control > smallHsp holdase chaperone activities
